Phenylalanine, tyrosine and tryptophan biosynthesis - Streptomyces gardneri
KEGG pathway sgx00400
Organism: Streptomyces gardneri (Prokaryotes > Bacteria > Actinomycetota > Streptomyces)
Derived from the reference map by orthology, which does not show that the pathway is active here.
Class: Metabolism > Amino acid metabolism

## Shikimate pathway, phosphoenolpyruvate + erythrose-4P => chorismate (module M00022, partly present)
Step 1: Phosphoenolpyruvate + D-Erythrose 4-phosphate => 2-Dehydro-3-deoxy-D-arabino-heptonate 7-phosphate. Phosphoenolpyruvate + D-Erythrose 4-phosphate + H2O <=> 2-Dehydro-3-deoxy-D-arabino-heptonate 7-phosphate + Orthophosphate (R01826, EC 2.5.1.54). Catalysed by 3-deoxy-7-phosphoheptulonate synthase: H4W23_10705.
Step 2: 2-Dehydro-3-deoxy-D-arabino-heptonate 7-phosphate => 3-Dehydroquinate. 2-Dehydro-3-deoxy-D-arabino-heptonate 7-phosphate <=> 3-Dehydroquinate + Orthophosphate (R03083, EC 4.2.3.4). Catalysed by 3-dehydroquinate synthase: H4W23_02060, H4W23_07345.
Step 3: 3-Dehydroquinate <=> 3-Dehydroshikimate. 3-Dehydroquinate <=> 3-Dehydroshikimate + H2O (R03084, EC 4.2.1.10). Catalysed by 3-dehydroquinate dehydratase II: aroQ (H4W23_07340).
Step 4: 3-Dehydroshikimate <=> Shikimate. Reaction R02413. No gene is listed for this step.
Step 5: Shikimate => Shikimate 3-phosphate. ATP + Shikimate <=> ADP + Shikimate 3-phosphate (R02412, EC 2.7.1.71). Catalysed by shikimate kinase: H4W23_07350.
Step 6: Shikimate 3-phosphate <=> 5-O-(1-Carboxyvinyl)-3-phosphoshikimate. Phosphoenolpyruvate + Shikimate 3-phosphate <=> Orthophosphate + 5-O-(1-Carboxyvinyl)-3-phosphoshikimate (R03460, EC 2.5.1.19). Catalysed by 3-phosphoshikimate 1-carboxyvinyltransferase: aroA (H4W23_28960), aroA (H4W23_26815).
Step 7: 5-O-(1-Carboxyvinyl)-3-phosphoshikimate => Chorismate. 5-O-(1-Carboxyvinyl)-3-phosphoshikimate <=> Chorismate + Orthophosphate (R01714, EC 4.2.3.5). Catalysed by chorismate synthase: aroC (H4W23_07355).

## Tryptophan biosynthesis, chorismate => tryptophan (module M00023, partly present)
Step 1: Chorismate => Anthranilate. Chorismate + Ammonia <=> Anthranilate + Pyruvate + H2O (R00985, EC 4.1.3.27). Catalysed by anthranilate synthase component I: H4W23_10320. Alternatively: Chorismate + L-Glutamine <=> Anthranilate + Pyruvate + L-Glutamate (R00986, EC 4.1.3.27). Catalysed by anthranilate synthase component I: H4W23_10320.
Step 2: Anthranilate <=> N-(5-Phospho-D-ribosyl)anthranilate. N-(5-Phospho-D-ribosyl)anthranilate + Diphosphate <=> Anthranilate + 5-Phospho-alpha-D-ribose 1-diphosphate (R01073, EC 2.4.2.18). Catalysed by anthranilate phosphoribosyltransferase: trpD (H4W23_10850).
Step 3: N-(5-Phospho-D-ribosyl)anthranilate <=> 1-(2-Carboxyphenylamino)-1-deoxy-D-ribulose 5-phosphate (R03509, EC 5.3.1.24). Catalysed by phosphoribosyl isomerase A: priA (H4W23_10355).
Step 4: 1-(2-Carboxyphenylamino)-1-deoxy-D-ribulose 5-phosphate <=> Indoleglycerol phosphate. 1-(2-Carboxyphenylamino)-1-deoxy-D-ribulose 5-phosphate <=> Indoleglycerol phosphate + CO2 + H2O (R03508, EC 4.1.1.48). Catalysed by indole-3-glycerol phosphate synthase: trpC (H4W23_10300).
Step 5: Indoleglycerol phosphate <=> L-Tryptophan. L-Serine + Indoleglycerol phosphate <=> L-Tryptophan + D-Glyceraldehyde 3-phosphate + H2O (R02722, EC 4.2.1.20). Catalysed by tryptophan synthase alpha chain: H4W23_10285; tryptophan synthase beta chain: trpB (H4W23_10290).

## Phenylalanine biosynthesis, chorismate => phenylpyruvate => phenylalanine (module M00024, partly present)
Step 1: Chorismate <=> Prephenate (R01715, EC 5.4.99.5). Catalysed by chorismate mutase: H4W23_10150; chorismate mutase: H4W23_24630; chorismate mutase: aroH (H4W23_08865).
Step 2: Prephenate => Phenylpyruvate. Prephenate <=> Phenylpyruvate + H2O + CO2 (R01373, EC 4.2.1.51). Catalysed by prephenate dehydratase: pheA (H4W23_20740).
Step 3: Phenylpyruvate <=> L-Phenylalanine. L-Phenylalanine + 2-Oxoglutarate <=> Phenylpyruvate + L-Glutamate (R00694, EC 2.6.1.1, 2.6.1.9). Catalysed by aspartate aminotransferase: H4W23_23980; histidinol-phosphate aminotransferase: H4W23_09405, H4W23_10375, hisC (H4W23_20600).

## Tyrosine biosynthesis, chorismate => HPP => tyrosine (module M00025, partly present)
Step 1: Chorismate <=> Prephenate. Reaction R01715 (H4W23_10150, H4W23_24630, aroH), as in step 1 of module M00024.
Step 2: Prephenate <=> 3-(4-Hydroxyphenyl)pyruvate. Prephenate + NAD+ <=> 3-(4-Hydroxyphenyl)pyruvate + CO2 + NADH + H+ (R01728, EC 1.3.1.12). Catalysed by prephenate dehydrogenase: H4W23_05080, H4W23_08860.
Step 3: 3-(4-Hydroxyphenyl)pyruvate <=> L-Tyrosine. L-Tyrosine + 2-Oxoglutarate <=> 3-(4-Hydroxyphenyl)pyruvate + L-Glutamate (R00734, EC 2.6.1.1, 2.6.1.9). Catalysed by aspartate aminotransferase: H4W23_23980; histidinol-phosphate aminotransferase: H4W23_09405, H4W23_10375, hisC.

## Further reactions
- L-Arogenate => L-Phenylalanine. L-Arogenate <=> L-Phenylalanine + H2O + CO2 (R00691, EC 4.2.1.51). Catalysed by prephenate dehydratase: pheA.
- Indoleglycerol phosphate <=> Indole. Indoleglycerol phosphate <=> Indole + D-Glyceraldehyde 3-phosphate (R02340, EC 4.2.1.20). Catalysed by tryptophan synthase alpha chain: H4W23_10285; tryptophan synthase beta chain: trpB.
- Indole => L-Tryptophan. L-Serine + Indole <=> L-Tryptophan + H2O (R00674, EC 4.2.1.20). Catalysed by tryptophan synthase alpha chain: H4W23_10285; tryptophan synthase beta chain: trpB.
